Valine, leucine and isoleucine biosynthesis - Taeniopygia guttata (zebra finch)
KEGG pathway tgu00290
Organism: Taeniopygia guttata (zebra finch) (Eukaryotes > Animals > Birds > Passeriformes)
Derived from the reference map by orthology, which does not show that the pathway is active here.
Class: Metabolism > Amino acid metabolism

## Reactions
  3-Methyl-2-oxobutanoic acid => L-Valine. L-Valine + 2-Oxoglutarate <=> 3-Methyl-2-oxobutanoic acid + L-Glutamate (R01214, EC 2.6.1.42). Catalysed by branched-chain amino acid aminotransferase: BCAT1 (100225395).
  (S)-3-Methyl-2-oxopentanoic acid => L-Isoleucine. L-Isoleucine + 2-Oxoglutarate <=> (S)-3-Methyl-2-oxopentanoic acid + L-Glutamate (R02199, EC 2.6.1.42). Catalysed by branched-chain amino acid aminotransferase: BCAT1.
  L-Threonine => 2-Oxobutanoate. L-Threonine <=> 2-Oxobutanoate + Ammonia (R00996, EC 4.3.1.19). Catalysed by threonine dehydratase: SRRL (100227087); L-serine/L-threonine ammonia-lyase: SDSL (115497373).
  L-Leucine <=> 4-Methyl-2-oxopentanoate. L-Leucine + 2-Oxoglutarate <=> 4-Methyl-2-oxopentanoate + L-Glutamate (R01090, EC 2.6.1.42). Catalysed by branched-chain amino acid aminotransferase: BCAT1.
